Organism: Rubrobacter tropicus. Proteins placed by automatic annotation (unreviewed entries).

Sub-pathway: IMP from 5-formamido-1-(5-phospho-D-ribosyl)imidazole-4-carboxamide
Step 1 of 1: IMP cyclohydrolase (EC 3.5.4.10); phosphoribosylaminoimidazolecarboxamide formyltransferase (EC 2.1.2.3). Genes: purH (GBA63_07380, A0A6G8Q7N4)
  IMP + H2O = 5-formamido-1-(5-phospho-D-ribosyl)imidazole-4-carboxamide [RHEA:18445]
  (6R)-10-formyltetrahydrofolate + 5-amino-1-(5-phospho-beta-D-ribosyl)imidazole-4-carboxamide = 5-formamido-1-(5-phospho-D-ribosyl)imidazole-4-carboxamide + (6S)-5,6,7,8-tetrahydrofolate [RHEA:22192]

Sub-pathway: N(1)-(5-phospho-D-ribosyl)glycinamide from 5-phospho-alpha-D-ribose 1-diphosphate
Step 1 of 2: amidophosphoribosyltransferase (EC 2.4.2.14). Genes: purF (GBA63_07360, A0A6G8Q7R8)
  5-phospho-beta-D-ribosylamine + L-glutamate + diphosphate = 5-phospho-alpha-D-ribose 1-diphosphate + L-glutamine + H2O [RHEA:14905]
Step 2 of 2: phosphoribosylamine--glycine ligase (EC 6.3.4.13). Genes: purD (GBA63_07315, A0A6G8Q7M3)
  5-phospho-beta-D-ribosylamine + glycine + ATP = N(1)-(5-phospho-beta-D-ribosyl)glycinamide + ADP + phosphate + H(+) [RHEA:17453]

Sub-pathway: N(2)-formyl-N(1)-(5-phospho-D-ribosyl)glycinamide from N(1)-(5-phospho-D-ribosyl)glycinamide (10-formyl THF route)
Step 1 of 1: phosphoribosylglycinamide formyltransferase 1 (EC 2.1.2.2). Genes: purN (GBA63_07375, A0A6G8Q7N3)
  N(1)-(5-phospho-beta-D-ribosyl)glycinamide + (6R)-10-formyltetrahydrofolate = N(2)-formyl-N(1)-(5-phospho-beta-D-ribosyl)glycinamide + (6S)-5,6,7,8-tetrahydrofolate + H(+) [RHEA:15053]

Sub-pathway: 5-amino-1-(5-phospho-D-ribosyl)imidazole from N(2)-formyl-N(1)-(5-phospho-D-ribosyl)glycinamide
Step 1 of 2: phosphoribosylformylglycinamidine synthase (EC 6.3.5.3). Genes: purS (GBA63_07340, A0A6G8QF01), purL (GBA63_07350, A0A6G8QFS2)
  N(2)-formyl-N(1)-(5-phospho-beta-D-ribosyl)glycinamide + L-glutamine + ATP + H2O = 2-formamido-N(1)-(5-O-phospho-beta-D-ribosyl)acetamidine + L-glutamate + ADP + phosphate + H(+) [RHEA:17129]
Step 1 of 2: phosphoribosylformylglycinamidine synthase (EC 6.3.5.3); glutaminase (EC 3.5.1.2). Genes: purQ (GBA63_07345, A0A6G8Q7N9)
  N(2)-formyl-N(1)-(5-phospho-beta-D-ribosyl)glycinamide + L-glutamine + ATP + H2O = 2-formamido-N(1)-(5-O-phospho-beta-D-ribosyl)acetamidine + L-glutamate + ADP + phosphate + H(+) [RHEA:17129]
  L-glutamine + H2O = L-glutamate + NH4(+) [RHEA:15889]
Step 2 of 2: phosphoribosylformylglycinamidine cyclo-ligase (EC 6.3.3.1). Genes: purM (GBA63_07370, A0A6G8Q7M1)
  2-formamido-N(1)-(5-O-phospho-beta-D-ribosyl)acetamidine + ATP = 5-amino-1-(5-phospho-beta-D-ribosyl)imidazole + ADP + phosphate + H(+) [RHEA:23032]

Sub-pathway: 5-amino-1-(5-phospho-D-ribosyl)imidazole-4-carboxylate from 5-amino-1-(5-phospho-D-ribosyl)imidazole (N5-CAIR route)
Step 1 of 2: 5-(carboxyamino)imidazole ribonucleotide synthase (EC 6.3.4.18). Genes: purK (GBA63_00555, A0A6G8Q456)
  5-amino-1-(5-phospho-beta-D-ribosyl)imidazole + hydrogencarbonate + ATP = 5-carboxyamino-1-(5-phospho-D-ribosyl)imidazole + ADP + phosphate + 2 H(+) [RHEA:19317]
Step 2 of 2: 5-(carboxyamino)imidazole ribonucleotide mutase (EC 5.4.99.18). Genes: purE (GBA63_00550, A0A6G8Q498), purE (GBA63_07320, A0A6G8Q7M4)
  5-carboxyamino-1-(5-phospho-D-ribosyl)imidazole + H(+) = 5-amino-1-(5-phospho-D-ribosyl)imidazole-4-carboxylate [RHEA:13193]

Sub-pathway: 5-amino-1-(5-phospho-D-ribosyl)imidazole-4-carboxamide from 5-amino-1-(5-phospho-D-ribosyl)imidazole-4-carboxylate
Step 1 of 2: phosphoribosylaminoimidazolesuccinocarboxamide synthase (EC 6.3.2.6). Genes: purC (GBA63_07335, A0A6G8Q7Q6)
  5-amino-1-(5-phospho-D-ribosyl)imidazole-4-carboxylate + L-aspartate + ATP = (2S)-2-[5-amino-1-(5-phospho-beta-D-ribosyl)imidazole-4-carboxamido]succinate + ADP + phosphate + 2 H(+) [RHEA:22628]
Step 2 of 2: adenylosuccinate lyase (EC 4.3.2.2). Genes: GBA63_07330 (A0A6G8Q7S0)
  (2S)-2-[5-amino-1-(5-phospho-beta-D-ribosyl)imidazole-4-carboxamido]succinate = 5-amino-1-(5-phospho-beta-D-ribosyl)imidazole-4-carboxamide + fumarate [RHEA:23920]
  N(6)-(1,2-dicarboxyethyl)-AMP = fumarate + AMP [RHEA:16853]

Sub-pathway: formate from 10-formyl-5,6,7,8-tetrahydrofolate
Step 1 of 1: formyltetrahydrofolate deformylase (EC 3.5.1.10). Genes: purU (GBA63_08350, A0A6G8Q888)
  (6R)-10-formyltetrahydrofolate + H2O = (6S)-5,6,7,8-tetrahydrofolate + formate + H(+) [RHEA:19833]

Pathway: IMP biosynthesis via de novo pathway (purine metabolism) in Rubrobacter tropicus.
